# Glycerophospholipid metabolism - Acinetobacter haemolyticus
KEGG pathway ahl00564
Organism: Acinetobacter haemolyticus (Prokaryotes > Bacteria > other Gammaproteobacteria > Acinetobacter)
Projected from a reference pathway through KEGG orthologs, so not all of it need apply to this organism.
Class: Metabolism > Lipid metabolism

## Phosphatidylethanolamine (PE) biosynthesis, PA => PS => PE (module M00093, complete in this genome)
1) Phosphatidate => CDP-diacylglycerol. CTP + Phosphatidate <=> Diphosphate + CDP-diacylglycerol (R01799, EC 2.7.7.41). Catalysed by phosphatidate cytidylyltransferase: AHTJS_07415.
2) CDP-diacylglycerol => Phosphatidylserine. CDP-diacylglycerol + L-Serine <=> CMP + Phosphatidylserine (R01800, EC 2.7.8.8). Catalysed by CDP-diacylglycerol---serine O-phosphatidyltransferase: AHTJS_14045.
3) Phosphatidylserine => Phosphatidylethanolamine. Phosphatidylserine <=> Phosphatidylethanolamine + CO2 (R02055, EC 4.1.1.65). Catalysed by phosphatidylserine decarboxylase: AHTJS_00455.

## Further reactions
  1,2-Diacyl-sn-glycerol => Phosphatidate. ATP + 1,2-Diacyl-sn-glycerol <=> ADP + Phosphatidate (R02240, EC 2.7.1.107). Catalysed by diacylglycerol kinase (ATP): AHTJS_11315.
  Phosphatidylcholine => 1-Acyl-sn-glycero-3-phosphocholine. Phosphatidylcholine + H2O <=> 1-Acyl-sn-glycero-3-phosphocholine + Fatty acid (R01315, EC 3.1.1.4). Catalysed by phospholipase A1/A2: AHTJS_08405.
  Phosphatidylcholine => 2-Acyl-sn-glycero-3-phosphocholine. Phosphatidylcholine + H2O <=> 2-Acyl-sn-glycero-3-phosphocholine + Fatty acid (R01316, EC 3.1.1.32). Catalysed by phospholipase A1/A2: AHTJS_08405.
  sn-Glycero-3-phosphocholine => sn-Glycerol 3-phosphate + Choline. sn-Glycero-3-phosphocholine + H2O <=> Choline + sn-Glycerol 3-phosphate (R01030, EC 3.1.4.46). Catalysed by glycerophosphoryl diester phosphodiesterase: AHTJS_04190, AHTJS_03060.
  sn-Glycerol 3-phosphate <=> Glycerone phosphate. sn-Glycerol 3-phosphate + NAD+ <=> Glycerone phosphate + NADH + H+ (R00842, EC 1.1.1.94). Catalysed by glycerol-3-phosphate dehydrogenase (NAD(P)+): AHTJS_06900.
  sn-Glycerol 3-phosphate <=> Glycerone phosphate. sn-Glycerol 3-phosphate + NADP+ <=> Glycerone phosphate + NADPH + H+ (R00844, EC 1.1.1.94). Catalysed by glycerol-3-phosphate dehydrogenase (NAD(P)+): AHTJS_06900.
  sn-Glycerol 3-phosphate <=> Glycerone phosphate. sn-Glycerol 3-phosphate + FAD <=> Glycerone phosphate + FADH2 (R00848, EC 1.1.5.3). Catalysed by glycerol-3-phosphate dehydrogenase: AHTJS_11515.
  sn-Glycerol 3-phosphate => 1-Acyl-sn-glycerol 3-phosphate. sn-Glycerol 3-phosphate + Acyl-CoA <=> 1-Acyl-sn-glycerol 3-phosphate + CoA (R00851, EC 2.3.1.15). Catalysed by glycerol-3-phosphate O-acyltransferase: AHTJS_02000.
  Phosphatidylserine => 2-Acyl-sn-glycero-3-phosphoserine. Phosphatidylserine + H2O <=> 2-Acyl-sn-glycero-3-phosphoserine + Fatty acid (R04034, EC 3.1.1.32). Catalysed by phospholipase A1/A2: AHTJS_08405.
  Phosphatidylethanolamine => 1-Acyl-sn-glycero-3-phosphoethanolamine. Phosphatidylethanolamine + H2O <=> 1-Acyl-sn-glycero-3-phosphoethanolamine + Fatty acid (R02053, EC 3.1.1.4). Catalysed by phospholipase A1/A2: AHTJS_08405.
  sn-Glycero-3-phosphoethanolamine => Ethanolamine + sn-Glycerol 3-phosphate. sn-Glycero-3-phosphoethanolamine + H2O <=> Ethanolamine + sn-Glycerol 3-phosphate (R01470, EC 3.1.4.46). Catalysed by glycerophosphoryl diester phosphodiesterase: AHTJS_04190, AHTJS_03060.
  Phosphatidylethanolamine => 2-Acyl-sn-glycero-3-phosphoethanolamine. Phosphatidylethanolamine + H2O <=> 2-Acyl-sn-glycero-3-phosphoethanolamine + Fatty acid (R02054, EC 3.1.1.32). Catalysed by phospholipase A1/A2: AHTJS_08405.
  CDP-diacylglycerol => Phosphatidylglycerophosphate. CDP-diacylglycerol + sn-Glycerol 3-phosphate <=> CMP + Phosphatidylglycerophosphate (R01801, EC 2.7.8.5). Catalysed by CDP-diacylglycerol---glycerol-3-phosphate 3-phosphatidyltransferase: AHTJS_14925.
  Phosphatidylglycerophosphate => Phosphatidylglycerol. Phosphatidylglycerophosphate + H2O <=> Phosphatidylglycerol + Orthophosphate (R02029, EC 3.1.3.27). Catalysed by phosphatidylglycerophosphatase A: AHTJS_00395.
  Phosphatidylglycerol => Cardiolipin. Phosphatidylglycerol + Phosphatidylethanolamine <=> Cardiolipin + Ethanolamine (R11062, EC 2.7.8.-). Catalysed by cardiolipin synthase C: AHTJS_08205, AHTJS_02580.

## Modules complete in this genome
  Phosphatidylethanolamine (PE) biosynthesis, PA => PS => PE (M00093)
